Ascorbate and aldarate metabolism - Thalassobellus suaedae
KEGG pathway tsx00053
Organism: Thalassobellus suaedae (Prokaryotes > Bacteria > Bacteroidota > Thalassobellus)
Genes are placed on KEGG's reference pathway by orthology. The organism may not use every step.
Only part of this genome's gene assignments is listed here.
Class: Metabolism > Carbohydrate metabolism

UDP-GlcA/GalA biosynthesis, UDP-Glc => UDP-GlcA => UDP-GalA (module M00999, complete in this genome)
(1) UDP-glucose => UDP-glucuronate. UDP-glucose + H2O + 2 NAD+ <=> UDP-glucuronate + 2 NADH + 2 H+ (R00286, EC 1.1.1.22). Catalysed by UDPglucose 6-dehydrogenase: RHP49_15255.
(2) UDP-glucuronate <=> UDP-D-galacturonate (R01385, EC 5.1.3.6). Catalysed by UDP-glucuronate 4-epimerase: RHP49_15265.

Further reactions
  beta-D-Glucuronoside => D-Glucuronate. H2O + beta-D-Glucuronoside <=> D-Glucuronate + Alcohol (R01478, EC 3.2.1.31). Catalysed by beta-glucuronidase: RHP49_09075.
  L-Ribulose 5-phosphate <=> D-Xylulose 5-phosphate (R05850, EC 5.1.3.4). Catalysed by L-ribulose-5-phosphate 4-epimerase: RHP49_04480.
  myo-Inositol => D-Glucuronate. myo-Inositol + Oxygen <=> D-Glucuronate + H2O (R01184, EC 1.13.99.1). Catalysed by inositol oxygenase: RHP49_09625.
  5-Dehydro-4-deoxy-D-glucarate <=> 2,5-Dioxopentanoate. 5-Dehydro-4-deoxy-D-glucarate <=> 2,5-Dioxopentanoate + H2O + CO2 (R02279, EC 4.2.1.41). Catalysed by 5-dehydro-4-deoxyglucarate dehydratase: RHP49_00135.
  2,5-Dioxopentanoate <=> 2-Oxoglutarate. 2,5-Dioxopentanoate + NADP+ + H2O <=> 2-Oxoglutarate + NADPH + H+ (R00264, EC 1.2.1.26). Catalysed by 2,5-dioxopentanoate dehydrogenase: RHP49_00140, RHP49_13335.
  3-Dehydro-L-gulonate <=> (4R,5S)-4,5,6-Trihydroxy-2,3-dioxohexanoate. 3-Dehydro-L-gulonate + NAD+ <=> (4R,5S)-4,5,6-Trihydroxy-2,3-dioxohexanoate + NADH + H+ (R02637, EC 1.1.1.130). Catalysed by 3-dehydro-L-gulonate 2-dehydrogenase: yiaK (RHP49_03490).
  3-Dehydro-L-gulonate <=> (4R,5S)-4,5,6-Trihydroxy-2,3-dioxohexanoate. 3-Dehydro-L-gulonate + NADP+ <=> (4R,5S)-4,5,6-Trihydroxy-2,3-dioxohexanoate + NADPH + H+ (R02639, EC 1.1.1.130). Catalysed by 3-dehydro-L-gulonate 2-dehydrogenase: yiaK.
  D-Galactarate <=> 5-Dehydro-4-deoxy-D-glucarate. D-Galactarate <=> 5-Dehydro-4-deoxy-D-glucarate + H2O (R05608, EC 4.2.1.42). Catalysed by galactarate dehydratase: garD (RHP49_00130).

Modules complete in this genome
  UDP-GlcA/GalA biosynthesis, UDP-Glc => UDP-GlcA => UDP-GalA (M00999)
